EMBL GEMs Hahella chejuensis KCTC 2396: Transport, Outer Membrane Porin
Organism: Hahella chejuensis KCTC 2396
84 reactions and 6 genes.
The model file names no subsystems; reactions are grouped by the subsystem or pathway that their identifiers have in BiGG, VMH, KEGG or MetaCyc, so a group may be only a fragment of its pathway.

reaction | equation | compartment | EC | gene rule | PMID
ACGAL1Ptex: N-acetyl-D-galactosamine 1-phosphate transport via diffusion (extracellular to periplasm) | N-Acetyl-D-galactosamine 1-phosphate [extracellular space] <=> N-Acetyl-D-galactosamine 1-phosphate [periplasm] | several | - | - | -
ACGAM1Ptex: N-acetyl-D-glucosamine 1-phosphate transport via diffusion (extracellular to periplasm) | N-Acetyl-D-glucosamine 1-phosphate [extracellular space] <=> N-Acetyl-D-glucosamine 1-phosphate [periplasm] | several | - | - | -
ACtex: Acetate transport via diffusion (extracellular to periplasm) | Acetate [extracellular space] <=> Acetate [periplasm] | several | - | WP_011394737.1 or WP_011394752.1 | -
ALAtex: L-alanine transport via diffusion (extracellular to periplasm) | L-Alanine [extracellular space] <=> L-Alanine [periplasm] | several | - | - | -
AMPtex: AMP transport via diffusion (extracellular to periplasm) | AMP [extracellular space] <=> AMP [periplasm] | several | - | - | -
ASNtex: L-asparagine transport via diffusion (extracellular to periplasm) | L-Asparagine [extracellular space] <=> L-Asparagine [periplasm] | several | - | - | -
ASO3tex: Arsenite transport via diffusion (extracellular to periplasm) | Arsenite [extracellular space] <=> Arsenite [periplasm] | several | - | - | -
BUTtex: Butyrate transport via diffusion (extracellular to periplasm) | Butyrate (n-C4:0) [extracellular space] <=> Butyrate (n-C4:0) [periplasm] | several | - | WP_011394737.1 or WP_011394752.1 | -
CA2tex: Calcium (Ca+2) transport via diffusion (extracellular to periplasm) | Calcium [extracellular space] <=> Calcium [periplasm] | several | 3.6.3.8 | WP_011394737.1 or WP_011394752.1 | -
CLBtex: Cellobiose transport transport via diffusion extracellular to periplasm | Cellobiose [extracellular space] <=> Cellobiose [periplasm] | several | - | WP_011398630.1 | -
CLBtpp: Cellobiose transport via permease | Cellobiose [periplasm] => Cellobiose [cytosol] | several | - | - | -
CLtex: Chloride (Cl-1) transport via diffusion (extracellular to periplasm) | Chloride [extracellular space] <=> Chloride [periplasm] | several | - | WP_011394737.1 or WP_011394752.1 | -
CMPtex: CMP transport via diffusion (extracellular to periplasm) | CMP [extracellular space] <=> CMP [periplasm] | several | - | - | -
CO2tex: CO2 transport via diffusion (extracellular to periplasm) | CO2 [extracellular space] <=> CO2 [periplasm] | several | - | WP_011394737.1 or WP_011394752.1 | -
COBALT2tex: Cobalt (Co+2) transport via diffusion (extracellular to periplasm) | Co2+ [extracellular space] <=> Co2+ [periplasm] | several | - | WP_011394737.1 or WP_011394752.1 | -
CU2tex: Copper (Cu+2) transport via diffusion (extracellular to periplasm) | Cu2+ [extracellular space] <=> Cu2+ [periplasm] | several | - | WP_011394737.1 or WP_011394752.1 | -
DAMPtex: DAMP transport via diffusion (extracellular to periplasm) | DAMP [extracellular space] <=> DAMP [periplasm] | several | - | - | -
DARBtex: D-arabinose transport via diffusion (extracellular to periplasm) | D Arabinose [extracellular space] <=> D Arabinose [periplasm] | several | - | WP_011398630.1 | -
DCAtex: Decanoate transport via diffusion (extracellular to periplasm) | Decanoate (n-C10:0) [extracellular space] <=> Decanoate (n-C10:0) [periplasm] | several | - | - | -
DCMPtex: DCMP transport via diffusion (extracellular to periplasm) | DCMP [extracellular space] <=> DCMP [periplasm] | several | - | - | -
DGMPtex: DGMP transport via diffusion (extracellular to periplasm) | DGMP [extracellular space] <=> DGMP [periplasm] | several | - | - | -
DGSNtex: Deoxyguanosine transport via diffusion (extracellular to periplasm) | Deoxyguanosine [extracellular space] <=> Deoxyguanosine [periplasm] | several | - | - | -
DIMPtex: DIMP transport via diffusion (extracellular to periplasm) | DIMP [extracellular space] <=> DIMP [periplasm] | several | - | - | -
DTMPtex: DTMP transport via diffusion (extracellular to periplasm) | DTMP [extracellular space] <=> DTMP [periplasm] | several | - | - | -
DUMPtex: DUMP transport via diffusion (extracellular to periplasm) | DUMP [extracellular space] <=> DUMP [periplasm] | several | - | - | -
ETOHtex: Ethanol transport via diffusion (extracellular to periplasm) | Ethanol [extracellular space] <=> Ethanol [periplasm] | several | - | WP_011394737.1 or WP_011394752.1 | -
FE2tex: Iron (II) transport via diffusion (extracellular to periplasm) | Fe2+ [extracellular space] <=> Fe2+ [periplasm] | several | - | WP_011394737.1 or WP_011394752.1 | -
FORtex: Formate transport via diffusion (extracellular to periplasm) | Formate [extracellular space] <=> Formate [periplasm] | several | - | WP_011394737.1 or WP_011394752.1 | -
G1Ptex: D-glucose 1-phosphate transport via diffusion | D-Glucose 1-phosphate [extracellular space] <=> D-Glucose 1-phosphate [periplasm] | several | - | - | -
G3PCtex: Glycero-3-phosphocholine transport via diffusion (extracellular to periplasm) | Sn-Glycero-3-phosphocholine [extracellular space] <=> Sn-Glycero-3-phosphocholine [periplasm] | several | - | - | -
G3PEtex: Glycero-3-phosphoethanolamine transport via diffusion (extracellular to periplasm) | Sn-Glycero-3-phosphoethanolamine [extracellular space] <=> Sn-Glycero-3-phosphoethanolamine [periplasm] | several | - | - | -
GAL1Ptex: D-galactose 1-phosphate transport via diffusion (extracellular to periplasm) | Alpha-D-Galactose 1-phosphate [extracellular space] <=> Alpha-D-Galactose 1-phosphate [periplasm] | several | - | - | -
GALURtex: D-galacturonate transport via diffusion (extracellular to periplasm) | D-Galacturonate [extracellular space] <=> D-Galacturonate [periplasm] | several | - | WP_011394737.1 or WP_011394752.1 | -
GLCtex: Glucose transport via diffusion (extracellular to periplasm) | D-Glucose [extracellular space] <=> D-Glucose [periplasm] | several | - | WP_011394334.1 | -
GLCURtex: D-glucuronat transport via diffusion (extracellular to periplasm) | D-Glucuronate [extracellular space] <=> D-Glucuronate [periplasm] | several | - | WP_011394737.1 or WP_011394752.1 | -
GLNtex: L-glutamine transport via diffusion (extracellular to periplasm) | L-Glutamine [extracellular space] <=> L-Glutamine [periplasm] | several | - | - | -
GLYBtex: Glycine betaine transport via diffusion (extracellular to periplasm) | Glycine betaine [extracellular space] <=> Glycine betaine [periplasm] | several | - | - | -
GLYCtex: Glycerol transport via diffusion (extracellular to periplasm) | Glycerol [extracellular space] <=> Glycerol [periplasm] | several | - | WP_011394737.1 or WP_011394752.1 | -
GLYtex: Glycine transport via diffusion (extracellular to periplasm) | Glycine [extracellular space] <=> Glycine [periplasm] | several | - | - | -
GMPtex: GMP transport via diffusion (extracellular to periplasm) | GMP [extracellular space] <=> GMP [periplasm] | several | - | - | -
H2Otex: H2O transport via diffusion (extracellular to periplasm) | H2O [extracellular space] <=> H2O [periplasm] | several | - | WP_011394737.1 or WP_011394752.1 or WP_011395075.1 or WP_011398745.1 (can also be spontaneous) | -
H2Stex: H2s transport via diffusion (extracellular to periplasm) | Hydrogen sulfide [extracellular space] <=> Hydrogen sulfide [periplasm] | several | - | - | -
H2tex: Hydrogen transport via diffusion (extracellular to periplasm) | H2 [extracellular space] <=> H2 [periplasm] | several | - | WP_011394737.1 or WP_011394752.1 | -
HIStex: L-histidine transport via diffusion (extracellular to periplasm) | L-Histidine [extracellular space] <=> L-Histidine [periplasm] | several | - | - | -
Htex: Proton transport via diffusion (extracellular to periplasm) | H+ [extracellular space] <=> H+ [periplasm] | several | - | WP_011394737.1 or WP_011394752.1 | -
HYXNtex: Hypoxanthine transport via diffusion (extracellular to periplasm) | Hypoxanthine [extracellular space] <=> Hypoxanthine [periplasm] | several | - | WP_011394737.1 or WP_011394752.1 | -
ILEtex: L-isoleucine transport via diffusion (extracellular to periplasm) | L-Isoleucine [extracellular space] <=> L-Isoleucine [periplasm] | several | - | WP_011394737.1 or WP_011394752.1 | -
IMPtex: IMP transport via diffusion (extracellular to periplasm) | IMP [extracellular space] <=> IMP [periplasm] | several | - | - | -
Ktex: Potassium transport via diffusion (extracellular to periplasm) | Potassium [extracellular space] <=> Potassium [periplasm] | several | - | WP_011394737.1 or WP_011394752.1 | -
LALALGLUtex: L-alanyl-L-glutamate transport via diffusion (extracellular to periplasm) | L-alanine-L-glutamate [extracellular space] <=> L-alanine-L-glutamate [periplasm] | several | - | - | -
LEUtex: L-leucine transport via diffusion (extracellular to periplasm) | L-Leucine [extracellular space] <=> L-Leucine [periplasm] | several | - | WP_011394737.1 or WP_011394752.1 | -
LYStex: L-lysine transport via diffusion (extracellular to periplasm) | L-Lysine [extracellular space] <=> L-Lysine [periplasm] | several | - | WP_011394737.1 or WP_011394752.1 | -
MEOHtex: Methanol transport via diffusion (extracellular to periplasm) | Methanol [extracellular space] <=> Methanol [periplasm] | several | - | WP_011394737.1 or WP_011394752.1 | -
METtex: L-methionine transport via diffusion (extracellular to periplasm) | L-Methionine [extracellular space] <=> L-Methionine [periplasm] | several | - | - | -
MG2tex: Magnesium (Mg+2) transport via diffusion (extracellular to periplasm) | Magnesium [extracellular space] <=> Magnesium [periplasm] | several | - | WP_011394737.1 or WP_011394752.1 | -
MNtex: Manganese (Mn+2) transport via diffusion (extracellular to periplasm) | Mn2+ [extracellular space] <=> Mn2+ [periplasm] | several | - | WP_011394737.1 or WP_011394752.1 | -
MOBDtex: Molybdate transport via diffusion (extracellular to periplasm) | Molybdate [extracellular space] <=> Molybdate [periplasm] | several | - | WP_011394737.1 or WP_011394752.1 | -
N2Otex: Nitrious oxide transport via diffusion (extracellular to periplasm) | Nitrous oxide [extracellular space] <=> Nitrous oxide [periplasm] | several | - | - | -
NAtex: Sodium transport via diffusion (extracellular to periplasm) | Sodium [extracellular space] <=> Sodium [periplasm] | several | - | WP_011394737.1 or WP_011394752.1 | -
NH4tex: Ammonia transport via diffusion (extracellular to periplasm) | Ammonium [extracellular space] <=> Ammonium [periplasm] | several | - | WP_011394737.1 or WP_011394752.1 (can also be spontaneous) | -
NI2tex: Nickel transport via diffusion (extracellular to periplasm) | Nickel [extracellular space] <=> Nickel [periplasm] | several | - | WP_011394737.1 or WP_011394752.1 | -
NO2tex: Nitrite transport via diffusion (extracellular to periplasm) | Nitrite [extracellular space] <=> Nitrite [periplasm] | several | - | WP_011394737.1 or WP_011394752.1 | -
NO3tex: Nitrate transport via diffusion (extracellular to periplasm) | Nitrate [extracellular space] <=> Nitrate [periplasm] | several | - | WP_011394737.1 or WP_011394752.1 | -
OCTAtex: Octanoate transport via diffusion (extracellular to periplasm) | Octanoate (n-C8:0) [extracellular space] <=> Octanoate (n-C8:0) [periplasm] | several | - | - | -
PItex: Phosphate transport via diffusion (extracellular to periplasm) | Phosphate [extracellular space] <=> Phosphate [periplasm] | several | - | WP_011394737.1 or WP_011394752.1 | -
PPAtex: Propionate transport via diffusion | Propionate (n-C3:0) [extracellular space] <=> Propionate (n-C3:0) [periplasm] | several | - | WP_011394737.1 or WP_011394752.1 | -
PROGLYtex: L-Prolinylglycine transport via diffusion (extracellular to periplasm) | L-Prolinylglycine [extracellular space] <=> L-Prolinylglycine [periplasm] | several | - | - | -
PROtex: L-proline transport via diffusion (extracellular to periplasm) | L-Proline [extracellular space] <=> L-Proline [periplasm] | several | - | - | -
PYRtex: Pyruvate transport via diffusion (extracellular to periplasm) | Pyruvate [extracellular space] <=> Pyruvate [periplasm] | several | - | WP_011394737.1 or WP_011394752.1 | -
RAFFtex: Raffinose transport transport via diffusion extracellular to periplasm | Raffinose [extracellular space] <=> Raffinose [periplasm] | several | - | WP_011398630.1 | -
RIBtex: Ribose transport via diffusion (extracellular to periplasm) | D-Ribose [extracellular space] <=> D-Ribose [periplasm] | several | - | - | -
SO3tex: Sulfite transport via diffusion (extracellular to periplasm) | Sulfite [extracellular space] <=> Sulfite [periplasm] | several | - | WP_011394737.1 or WP_011394752.1 | -
SO4tex: Sulfate transport via diffusion (extracellular to periplasm) | Sulfate [extracellular space] <=> Sulfate [periplasm] | several | - | WP_011394737.1 or WP_011394752.1 | -
SPMDtex: Spermidine transport via diffusion (extracellular to periplasm) | Spermidine [extracellular space] <=> Spermidine [periplasm] | several | - | - | -
TSULtex: Thiosulfate transport via diffusion (extracellular to periplasm) | Thiosulfate [extracellular space] <=> Thiosulfate [periplasm] | several | - | WP_011394737.1 or WP_011394752.1 | -
TYRtex: L-tyrosine transport via diffusion (extracellular to periplasm) | L-Tyrosine [extracellular space] <=> L-Tyrosine [periplasm] | several | - | - | -
UACGAMtex: UDP-N-acetyl-D-glucosamine transport via diffusion (extracellular to periplasm) | UDP-N-acetyl-D-glucosamine [extracellular space] <=> UDP-N-acetyl-D-glucosamine [periplasm] | several | - | - | -
UDPACGALtex: UDP-N-acetyl-D-galactosamine transport via diffusion (extracellular to periplasm) | UDP-N-acetyl-D-galactosamine [extracellular space] <=> UDP-N-acetyl-D-galactosamine [periplasm] | several | - | - | -
UDPGALtex: UDPgalactose transport via diffusion (extracellular to periplasm) | UDPgalactose [extracellular space] <=> UDPgalactose [periplasm] | several | - | - | -
UDPGLCURtex: UDP-D-glucuronate transport via diffusion (extracellular to periplasm) | UDP-D-glucuronate [extracellular space] <=> UDP-D-glucuronate [periplasm] | several | - | - | -
UDPGtex: UDPglucose transport via diffusion (extracellular to periplasm) | UDPglucose [extracellular space] <=> UDPglucose [periplasm] | several | - | - | -
VALtex: L-valine transport via diffusion (extracellular to periplasm) | L-Valine [extracellular space] <=> L-Valine [periplasm] | several | - | WP_011394737.1 or WP_011394752.1 | -
XMPtex: XMP transport via diffusion (extracellular to periplasm) | Xanthosine 5'-phosphate [extracellular space] <=> Xanthosine 5'-phosphate [periplasm] | several | - | - | -
Zn2tex: Zinc (Zn+2) transport via diffusion (extracellular to periplasm) | Zinc [extracellular space] <=> Zinc [periplasm] | several | - | WP_011394737.1 or WP_011394752.1 | -

Genes: WP_011394737.1, WP_011394752.1, WP_011398630.1, WP_011394334.1, WP_011395075.1, WP_011398745.1